Ubiquinone biosynthesis in Mesorhizobium sangaii

Class: Cofactor biosynthesis. Proteins placed by automatic annotation (unreviewed entries).

Member: 4-hydroxybenzoate polyprenyltransferase (EC 2.5.1.39). Genes: ubiA (HNQ71_000990, A0A841NZG6)
  all-trans-octaprenyl diphosphate + 4-hydroxybenzoate = 4-hydroxy-3-(all-trans-octaprenyl)benzoate + diphosphate [RHEA:27782]
Member: 2-methoxy-6-polyprenyl-1,4-benzoquinol methylase (EC 2.1.1.201); demethylmenaquinone methyltransferase (EC 2.1.1.163). Genes: ubiE (HNQ71_005937, A0A841PH69)
  a 2-methoxy-6-(all-trans-polyprenyl)benzene-1,4-diol + S-adenosyl-L-methionine = a 5-methoxy-2-methyl-3-(all-trans-polyprenyl)benzene-1,4-diol + S-adenosyl-L-homocysteine + H(+) [RHEA:28286]
  a 2-demethylmenaquinol + S-adenosyl-L-methionine = a menaquinol + S-adenosyl-L-homocysteine + H(+) [RHEA:42640]
Member: 3-demethylubiquinol 3-O-methyltransferase (EC 2.1.1.64); 2-polyprenyl-6-hydroxyphenol methylase (EC 2.1.1.222). Genes: ubiG (HNQ71_005673, A0A841PGH8)
  a 3-demethylubiquinol + S-adenosyl-L-methionine = a ubiquinol + S-adenosyl-L-homocysteine + H(+) [RHEA:44380]
  a 3-(all-trans-polyprenyl)benzene-1,2-diol + S-adenosyl-L-methionine = a 2-methoxy-6-(all-trans-polyprenyl)phenol + S-adenosyl-L-homocysteine + H(+) [RHEA:31411]
Other members. Genes: HNQ71_002199 (A0A841P2J6), HNQ71_003917 (A0A841PCH6), HNQ71_006903 (A0A841PFW8), HNQ71_005938 (A0A841PT89)
